CMP-3-deoxy-D-manno-octulosonate biosynthesis in Erwinia mallotivora

Class: Nucleotide-sugar biosynthesis. Proteins placed by automatic annotation (unreviewed entries).

Sub-pathway: CMP-3-deoxy-D-manno-octulosonate from 3-deoxy-D-manno-octulosonate and CTP
Step 1 of 1: 3-deoxy-manno-octulosonate cytidylyltransferase (EC 2.7.7.38). Genes: kdsB (BG55_21095, A0A014N2Z5)
  3-deoxy-alpha-D-manno-oct-2-ulosonate + CTP = CMP-3-deoxy-beta-D-manno-octulosonate + diphosphate [RHEA:23448]
